# Base excision repair - Chitinibacter bivalviorum
KEGG pathway chiz03410
Organism: Chitinibacter bivalviorum (Prokaryotes > Bacteria > Betaproteobacteria > Chitinibacter)
The steps and any description are KEGG's general ones. This genome's genes are matched to them by orthology.
Class: Genetic Information Processing > Replication and repair

Base excision repair (BER) is the predominant DNA damage repair pathway for the processing of small base lesions, derived from oxidation and alkylation damages. BER is normally defined as DNA repair initiated by lesion-specific DNA glycosylases and completed by either of the two sub-pathways: short-patch BER where only one nucleotide is replaced and long-patch BER where 2-13 nucleotides are replaced. Each sub-pathway of BER relies on the formation of protein complexes that assemble at the site of the DNA lesion and facilitate repair in a coordinated fashion. This process of complex formation appears to provide an increase in specificity and efficiency to the BER pathway, thereby facilitating the maintenance of genome integrity by preventing the accumulation of highly toxic repair intermediates.

## Genes
- nth (HQ393_09965): endonuclease III [K10773; EC 3.2.2.-, 4.2.99.18]
- ung (HQ393_04345): uracil-DNA glycosylase [K03648; EC 3.2.2.27]
- mutY (HQ393_02025): A/G-specific adenine glycosylase [K03575; EC 3.2.2.31]
- mutM (HQ393_12045): bifunctional DNA-formamidopyrimidine glycosylase/DNA-(apurinic or apyrimidinic site) lyase [K10563; EC 3.2.2.23, 4.2.99.18]
- HQ393_06555: DNA-3-methyladenine glycosylase 2 family protein [K01247; EC 3.2.2.21]
- HQ393_01960: uracil-DNA glycosylase [K21929; EC 3.2.2.27]
- xth (HQ393_09180): exodeoxyribonuclease III [K01142; EC 3.1.11.2]
- xth (HQ393_14320): exodeoxyribonuclease III [K01142; EC 3.1.11.2]
- polA (HQ393_13905): DNA polymerase I [K02335; EC 2.7.7.7]
- recJ (HQ393_04235): single-stranded-DNA-specific exonuclease RecJ [K07462; EC 3.1.-.-]
- ligA (HQ393_03065): NAD-dependent DNA ligase LigA [K01972; EC 6.5.1.2]
